Organism: Mus musculus (translated from human by orthology)
Evidence: text mining, prediction, high-throughput screens or automatic expansion of pathway diagrams; not curated as such by hand

Text-mined or predicted regulation:
- Transcription factors without a cited paper, each regulates transcription of [this gene product]: Ctcf, Egr1, Ets1, Fos, Foxa1, Gata3, Mitf, Tfap2c [PAZAR, DoRothEA confidence D]; Eomes, Zc3h8 [ReMap, DoRothEA confidence D]
- Transcription factors without a cited paper, each represses transcription of [this gene product]: Nr2f1 [TFactS, TRRD, DoRothEA confidence D]

Target: Rxrg
Identifier: P28705
Protein name: Retinoic acid receptor RXR-gamma